Glycerophospholipid metabolism in Shewanella violacea DSS12 (part 2 of 2)
Subsystem of EMBL GEMs Shewanella violacea DSS12, a genome-scale metabolic model of Shewanella violacea DSS12. It holds 213 reactions and 25 genes.
The model file names no subsystems; reactions are grouped by the subsystem or pathway that their identifiers have in BiGG, VMH, KEGG or MetaCyc, so a group may be only a fragment of its pathway.

110. Lysophospholipase L2 (2-acylglycerophosphotidate, n-C18:0) (LPLIPAL2A180), EC 3.1.1.5
   2-octadecanoyl-sn-glycerol 3-phosphate + H2O → Glycerol 3-phosphate + 2 H+ + Octadecanoate (n-C18:0)  (cytosol)
   Genes: WP_013049366.1

111. Lysophospholipase L2 (2-acylglycerophosphotidate, n-C18:1) (LPLIPAL2A181)
   2-octadec-11-enoyl-sn-glycerol 3-phosphate + H2O → Glycerol 3-phosphate + 2 H+ + Octadecenoate (n-C18:1)  (cytosol)
   Genes: WP_013049366.1

112. Lysophospholipase L2 (2-acylglycerophosphoethanolamine, n-C12:0) (LPLIPAL2E120)
   2-Acyl-sn-glycero-3-phosphoethanolamine (n-C12:0) + H2O → Dodecanoate (n-C12:0) + Sn-Glycero-3-phosphoethanolamine + H+  (cytosol)
   Genes: WP_013049366.1

113. Glycerophosphodiester phosphodiesterase (Glycerophosphoethanolamine) (GPDDA2), EC 3.1.4.46
   Sn-Glycero-3-phosphoethanolamine + H2O → Ethanolamine + Glycerol 3-phosphate + H+  (cytosol)
   Genes: WP_041420119.1

114. Lysophospholipase L2 (2-acylglycerophosphoethanolamine, n-C14:0) (LPLIPAL2E140)
   2-Acyl-sn-glycero-3-phosphoethanolamine (n-C14:0) + H2O → Sn-Glycero-3-phosphoethanolamine + H+ + Tetradecanoate (n-C14:0)  (cytosol)
   Genes: WP_013049366.1

115. Lysophospholipase L2 (2-acylglycerophosphoethanolamine, n-C14:1) (LPLIPAL2E141)
   2-Acyl-sn-glycero-3-phosphoethanolamine (n-C14:1) + H2O → Sn-Glycero-3-phosphoethanolamine + H+ + Tetradecenoate (n-C14:1)  (cytosol)
   Genes: WP_013049366.1

116. Lysophospholipase L2 (2-acylglycerophosphoethanolamine, n-C16:0) (LPLIPAL2E160), EC 3.1.1.5
   2-Acyl-sn-glycero-3-phosphoethanolamine (n-C16:0) + H2O → Sn-Glycero-3-phosphoethanolamine + H+ + Hexadecanoate (n-C16:0)  (cytosol)
   Genes: WP_013049366.1

117. Lysophospholipase L2 (2-acylglycerophosphoethanolamine, n-C16:1) (LPLIPAL2E161)
   2-Acyl-sn-glycero-3-phosphoethanolamine (n-C16:1) + H2O → Sn-Glycero-3-phosphoethanolamine + H+ + Hexadecenoate (n-C16:1)  (cytosol)
   Genes: WP_013049366.1

118. Lysophospholipase L2 (2-acylglycerophosphoethanolamine, n-C18:0) (LPLIPAL2E180), EC 3.1.1.5
   2-Acyl-sn-glycero-3-phosphoethanolamine (n-C18:0) + H2O → Sn-Glycero-3-phosphoethanolamine + H+ + Octadecanoate (n-C18:0)  (cytosol)
   Genes: WP_013049366.1

119. Lysophospholipase L2 (2-acylglycerophosphoethanolamine, n-C18:1) (LPLIPAL2E181)
   2-Acyl-sn-glycero-3-phosphoethanolamine (n-C18:1) + H2O → Sn-Glycero-3-phosphoethanolamine + H+ + Octadecenoate (n-C18:1)  (cytosol)
   Genes: WP_013049366.1

120. Lysophospholipase L2 (2-acylglycerophosphoglycerol, n-C12:0) (LPLIPAL2G120)
   2-Acyl-sn-glycero-3-phosphoglycerol (n-C12:0) + H2O → Dodecanoate (n-C12:0) + Glycerophosphoglycerol + H+  (cytosol)
   Genes: WP_013049366.1

121. Glycerophosphodiester phosphodiesterase (Glycerophosphoglycerol) (GPDDA4), EC 3.1.4.46
   Glycerophosphoglycerol + H2O → Glycerol + Glycerol 3-phosphate + H+  (cytosol)

122. Lysophospholipase L2 (2-acylglycerophosphoglycerol, n-C14:0) (LPLIPAL2G140)
   2-Acyl-sn-glycero-3-phosphoglycerol (n-C14:0) + H2O → Glycerophosphoglycerol + H+ + Tetradecanoate (n-C14:0)  (cytosol)
   Genes: WP_013049366.1

123. Lysophospholipase L2 (2-acylglycerophosphoglycerol, n-C14:1) (LPLIPAL2G141)
   2-Acyl-sn-glycero-3-phosphoglycerol (n-C14:1) + H2O → Glycerophosphoglycerol + H+ + Tetradecenoate (n-C14:1)  (cytosol)
   Genes: WP_013049366.1

124. Lysophospholipase L2 (2-acylglycerophosphoglycerol, n-C16:0) (LPLIPAL2G160)
   2-Acyl-sn-glycero-3-phosphoglycerol (n-C16:0) + H2O → Glycerophosphoglycerol + H+ + Hexadecanoate (n-C16:0)  (cytosol)
   Genes: WP_013049366.1

125. Lysophospholipase L2 (2-acylglycerophosphoglycerol, n-C16:1) (LPLIPAL2G161)
   2-Acyl-sn-glycero-3-phosphoglycerol (n-C16:1) + H2O → Glycerophosphoglycerol + H+ + Hexadecenoate (n-C16:1)  (cytosol)
   Genes: WP_013049366.1

126. Lysophospholipase L2 (2-acylglycerophosphoglycerol, n-C18:0) (LPLIPAL2G180)
   2-Acyl-sn-glycero-3-phosphoglycerol (n-C18:0) + H2O → Glycerophosphoglycerol + H+ + Octadecanoate (n-C18:0)  (cytosol)
   Genes: WP_013049366.1

127. Lysophospholipase L2 (2-acylglycerophosphoglycerol, n-C18:1) (LPLIPAL2G181)
   2-Acyl-sn-glycero-3-phosphoglycerol (n-C18:1) + H2O → Glycerophosphoglycerol + H+ + Octadecenoate (n-C18:1)  (cytosol)
   Genes: WP_013049366.1

128. Phosphatidylglycerol phosphate phosphatase (periplasm, n-C14:0) (PGPP120pp), EC 3.1.3.27
   H2O + Phosphatidylglycerophosphate (didodecanoyl, n-C12:0) → Phosphatidylglycerol (didodecanoyl, n-C12:0) + Phosphate  (periplasm)
   Genes: WP_013049681.1 or WP_013052460.1 or WP_013053123.1

129. Cardiolipin synthase (periplasmic, n-C12:0) (CLPNS120pp)
   2 Phosphatidylglycerol (didodecanoyl, n-C12:0) ⇌ Cardiolipin (tetradodecanoyl, n-C12:0) + Glycerol  (periplasm)
   Genes: WP_013051325.1

130. Cardiolipin hydrolase (periplasm, n-C12:0) (CLPNH120pp)
   Cardiolipin (tetradodecanoyl, n-C12:0) + H2O → H+ + 1,2-didodecanoyl-sn-glycerol 3-phosphate + Phosphatidylglycerol (didodecanoyl, n-C12:0)  (periplasm)

131. Phospholipase A1 (phosphatidate, n-C12:0) (periplasm) (PLIPA1A120pp), EC 3.1.1.32
   H2O + 1,2-didodecanoyl-sn-glycerol 3-phosphate → 2-dodecanoyl-sn-glycerol 3-phosphate + Dodecanoate (n-C12:0)  (periplasm)
   Genes: WP_041420042.1

132. Phospholipase A2 (phosphatidate, n-C12:0) (periplasm) (PLIPA2A120pp), EC 3.1.1.4
   H2O + 1,2-didodecanoyl-sn-glycerol 3-phosphate → 1-dodecanoyl-sn-glycerol 3-phosphate + Dodecanoate (n-C12:0) + H+  (periplasm)
   Genes: WP_041420042.1

133. Lysophospholipase L1 (2-acylglycerophosphotidate, n-C12:0) (periplasm) (LPLIPAL1A120pp), EC 3.1.1.5
   1-dodecanoyl-sn-glycerol 3-phosphate + H2O → Dodecanoate (n-C12:0) + Glycerol 3-phosphate + H+  (periplasm)
   Genes: WP_041420260.1

134. Phospholipase A1 (phosphatidylglycerol, n-C12:0) (periplasm) (PLIPA1G120pp)
   H2O + Phosphatidylglycerol (didodecanoyl, n-C12:0) → 2-Acyl-sn-glycero-3-phosphoglycerol (n-C12:0) + Dodecanoate (n-C12:0) + H+  (periplasm)
   Genes: WP_041420042.1

135. Phospholipase A2 (phosphatidylglycerol, n-C12:0) (periplasm) (PLIPA2G120pp)
   H2O + Phosphatidylglycerol (didodecanoyl, n-C12:0) → 1-Acyl-sn-glycero-3-phosphoglycerol (n-C12:0) + Dodecanoate (n-C12:0) + H+  (periplasm)
   Genes: WP_041420042.1

136. Lysophospholipase L1 (2-acylglycerophosphoglycerol, n-C12:0) (periplasm) (LPLIPAL1G120pp)
   1-Acyl-sn-glycero-3-phosphoglycerol (n-C12:0) + H2O → Dodecanoate (n-C12:0) + Glycerophosphoglycerol + H+  (periplasm)
   Genes: WP_041420260.1

137. Glycerophosphodiester phosphodiesterase (Glycerophosphoglycerol) (GPDDA4pp), EC 3.1.4.46
   Glycerophosphoglycerol + H2O → Glycerol + Glycerol 3-phosphate + H+  (periplasm)

138. Cardiolipin synthase (periplasmic, n-C14:0) (CLPNS140pp)
   2 Phosphatidylglycerol (ditetradecanoyl, n-C14:0) ⇌ Cardiolipin (tetratetradecanoyl, n-C14:0) + Glycerol  (periplasm)
   Genes: WP_013051325.1

139. Cardiolipin hydrolase (periplasm, n-C14:0) (CLPNH140pp)
   Cardiolipin (tetratetradecanoyl, n-C14:0) + H2O → H+ + 1,2-ditetradecanoyl-sn-glycerol 3-phosphate + Phosphatidylglycerol (ditetradecanoyl, n-C14:0)  (periplasm)

140. Phospholipase A1 (phosphatidate, n-C14:0) (periplasm) (PLIPA1A140pp), EC 3.1.1.32
   H2O + 1,2-ditetradecanoyl-sn-glycerol 3-phosphate → 2-tetradecanoyl-sn-glycerol 3-phosphate + Tetradecanoate (n-C14:0)  (periplasm)
   Genes: WP_041420042.1

141. Phospholipase A2 (phosphatidate, n-C14:0) (periplasm) (PLIPA2A140pp), EC 3.1.1.4
   H2O + 1,2-ditetradecanoyl-sn-glycerol 3-phosphate → 1-tetradecanoyl-sn-glycerol 3-phosphate + H+ + Tetradecanoate (n-C14:0)  (periplasm)
   Genes: WP_041420042.1

142. Lysophospholipase L1 (2-acylglycerophosphotidate, n-C14:0) (periplasm) (LPLIPAL1A140pp), EC 3.1.1.5
   1-tetradecanoyl-sn-glycerol 3-phosphate + H2O → Glycerol 3-phosphate + H+ + Tetradecanoate (n-C14:0)  (periplasm)
   Genes: WP_041420260.1

143. Phospholipase A1 (phosphatidylglycerol, n-C14:0) (periplasm) (PLIPA1G140pp)
   H2O + Phosphatidylglycerol (ditetradecanoyl, n-C14:0) → 2-Acyl-sn-glycero-3-phosphoglycerol (n-C14:0) + H+ + Tetradecanoate (n-C14:0)  (periplasm)
   Genes: WP_041420042.1

144. Phospholipase A2 (phosphatidylglycerol, n-C14:0) (periplasm) (PLIPA2G140pp)
   H2O + Phosphatidylglycerol (ditetradecanoyl, n-C14:0) → 1-Acyl-sn-glycero-3-phosphoglycerol (n-C14:0) + H+ + Tetradecanoate (n-C14:0)  (periplasm)
   Genes: WP_041420042.1

145. Lysophospholipase L1 (2-acylglycerophosphoglycerol, n-C14:0) (periplasm) (LPLIPAL1G140pp)
   1-Acyl-sn-glycero-3-phosphoglycerol (n-C14:0) + H2O → Glycerophosphoglycerol + H+ + Tetradecanoate (n-C14:0)  (periplasm)
   Genes: WP_041420260.1

146. Cardiolipin synthase (periplasmic, n-C14:1) (CLPNS141pp)
   2 Phosphatidylglycerol (ditetradec-7-enoyl, n-C14:1) ⇌ Cardiolipin (tetratetradec-7-enoyl, n-C14:1) + Glycerol  (periplasm)
   Genes: WP_013051325.1

147. Cardiolipin hydrolase (periplasm, n-C14:1) (CLPNH141pp)
   Cardiolipin (tetratetradec-7-enoyl, n-C14:1) + H2O → H+ + 1,2-ditetradec-7-enoyl-sn-glycerol 3-phosphate + Phosphatidylglycerol (ditetradec-7-enoyl, n-C14:1)  (periplasm)

148. Phospholipase A1 (phosphatidate, n-C14:1) (periplasm) (PLIPA1A141pp), EC 3.1.1.32
   H2O + 1,2-ditetradec-7-enoyl-sn-glycerol 3-phosphate → 2-tetradec-7-enoyl-sn-glycerol 3-phosphate + Tetradecenoate (n-C14:1)  (periplasm)
   Genes: WP_041420042.1

149. Phospholipase A2 (phosphatidate, n-C14:1) (periplasm) (PLIPA2A141pp), EC 3.1.1.4
   H2O + 1,2-ditetradec-7-enoyl-sn-glycerol 3-phosphate → 1-tetradec-7-enoyl-sn-glycerol 3-phosphate + H+ + Tetradecenoate (n-C14:1)  (periplasm)
   Genes: WP_041420042.1

150. Lysophospholipase L1 (2-acylglycerophosphotidate, n-C14:1) (periplasm) (LPLIPAL1A141pp), EC 3.1.1.5
   1-tetradec-7-enoyl-sn-glycerol 3-phosphate + H2O → Glycerol 3-phosphate + H+ + Tetradecenoate (n-C14:1)  (periplasm)
   Genes: WP_041420260.1

151. Phospholipase A1 (phosphatidylglycerol, n-C14:1) (periplasm) (PLIPA1G141pp)
   H2O + Phosphatidylglycerol (ditetradec-7-enoyl, n-C14:1) → 2-Acyl-sn-glycero-3-phosphoglycerol (n-C14:1) + H+ + Tetradecenoate (n-C14:1)  (periplasm)
   Genes: WP_041420042.1

152. Phospholipase A2 (phosphatidylglycerol, n-C14:1) (periplasm) (PLIPA2G141pp)
   H2O + Phosphatidylglycerol (ditetradec-7-enoyl, n-C14:1) → 1-Acyl-sn-glycero-3-phosphoglycerol (n-C14:1) + H+ + Tetradecenoate (n-C14:1)  (periplasm)
   Genes: WP_041420042.1

153. Lysophospholipase L1 (2-acylglycerophosphoglycerol, n-C14:1) (periplasm) (LPLIPAL1G141pp)
   1-Acyl-sn-glycero-3-phosphoglycerol (n-C14:1) + H2O → Glycerophosphoglycerol + H+ + Tetradecenoate (n-C14:1)  (periplasm)
   Genes: WP_041420260.1

154. Cardiolipin synthase (periplasmic, n-C16:0) (CLPNS160pp)
   2 Phosphatidylglycerol (dihexadecanoyl, n-C16:0) ⇌ Cardiolipin (tetrahexadecanoyl, n-C16:0) + Glycerol  (periplasm)
   Genes: WP_013051325.1

155. Cardiolipin hydrolase (periplasm, n-C16:0) (CLPNH160pp)
   Cardiolipin (tetrahexadecanoyl, n-C16:0) + H2O → H+ + 1,2-dihexadecanoyl-sn-glycerol 3-phosphate + Phosphatidylglycerol (dihexadecanoyl, n-C16:0)  (periplasm)

156. Phospholipase A1 (phosphatidate, n-C16:0) (periplasm) (PLIPA1A160pp), EC 3.1.1.32
   H2O + 1,2-dihexadecanoyl-sn-glycerol 3-phosphate → 2-hexadecanoyl-sn-glycerol 3-phosphate + Hexadecanoate (n-C16:0)  (periplasm)
   Genes: WP_041420042.1

157. Phospholipase A2 (phosphatidate, n-C16:0) (periplasm) (PLIPA2A160pp), EC 3.1.1.4
   H2O + 1,2-dihexadecanoyl-sn-glycerol 3-phosphate → 1-hexadecanoyl-sn-glycerol 3-phosphate + H+ + Hexadecanoate (n-C16:0)  (periplasm)
   Genes: WP_041420042.1

158. Lysophospholipase L1 (2-acylglycerophosphotidate, n-C16:0) (periplasm) (LPLIPAL1A160pp), EC 3.1.1.5
   1-hexadecanoyl-sn-glycerol 3-phosphate + H2O → Glycerol 3-phosphate + H+ + Hexadecanoate (n-C16:0)  (periplasm)
   Genes: WP_041420260.1

159. Phospholipase A1 (phosphatidylglycerol, n-C16:0) (periplasm) (PLIPA1G160pp)
   H2O + Phosphatidylglycerol (dihexadecanoyl, n-C16:0) → 2-Acyl-sn-glycero-3-phosphoglycerol (n-C16:0) + H+ + Hexadecanoate (n-C16:0)  (periplasm)
   Genes: WP_041420042.1

160. Phospholipase A2 (phosphatidylglycerol, n-C16:0) (periplasm) (PLIPA2G160pp)
   H2O + Phosphatidylglycerol (dihexadecanoyl, n-C16:0) → 1-Acyl-sn-glycero-3-phosphoglycerol (n-C16:0) + H+ + Hexadecanoate (n-C16:0)  (periplasm)
   Genes: WP_041420042.1

161. Lysophospholipase L1 (2-acylglycerophosphoglycerol, n-C16:0) (periplasm) (LPLIPAL1G160pp)
   1-Acyl-sn-glycero-3-phosphoglycerol (n-C16:0) + H2O → Glycerophosphoglycerol + H+ + Hexadecanoate (n-C16:0)  (periplasm)
   Genes: WP_041420260.1

162. Cardiolipin synthase (periplasmic, n-C16:1) (CLPNS161pp)
   2 Phosphatidylglycerol (dihexadec-9-enoyl, n-C16:1) ⇌ Cardiolipin (tetrahexadec-9-enoyl, n-C16:1) + Glycerol  (periplasm)
   Genes: WP_013051325.1

163. Cardiolipin hydrolase (periplasm, n-C16:1) (CLPNH161pp)
   Cardiolipin (tetrahexadec-9-enoyl, n-C16:1) + H2O → H+ + 1,2-dihexadec-9-enoyl-sn-glycerol 3-phosphate + Phosphatidylglycerol (dihexadec-9-enoyl, n-C16:1)  (periplasm)

164. Phospholipase A1 (phosphatidate, n-C16:1) (periplasm) (PLIPA1A161pp)
   H2O + 1,2-dihexadec-9-enoyl-sn-glycerol 3-phosphate → 2-hexadec-9-enoyl-sn-glycerol 3-phosphate + Hexadecenoate (n-C16:1)  (periplasm)
   Genes: WP_041420042.1

165. Phospholipase A2 (phosphatidate, n-C16:1) (periplasm) (PLIPA2A161pp)
   H2O + 1,2-dihexadec-9-enoyl-sn-glycerol 3-phosphate → 1-hexadec-9-enoyl-sn-glycerol 3-phosphate + H+ + Hexadecenoate (n-C16:1)  (periplasm)
   Genes: WP_041420042.1

166. Lysophospholipase L1 (2-acylglycerophosphotidate, n-C16:1) (periplasm) (LPLIPAL1A161pp)
   1-hexadec-9-enoyl-sn-glycerol 3-phosphate + H2O → Glycerol 3-phosphate + H+ + Hexadecenoate (n-C16:1)  (periplasm)
   Genes: WP_041420260.1

167. Phospholipase A1 (phosphatidylglycerol, n-C16:1) (periplasm) (PLIPA1G161pp)
   H2O + Phosphatidylglycerol (dihexadec-9-enoyl, n-C16:1) → 2-Acyl-sn-glycero-3-phosphoglycerol (n-C16:1) + H+ + Hexadecenoate (n-C16:1)  (periplasm)
   Genes: WP_041420042.1

168. Phospholipase A2 (phosphatidylglycerol, n-C16:1) (periplasm) (PLIPA2G161pp)
   H2O + Phosphatidylglycerol (dihexadec-9-enoyl, n-C16:1) → 1-Acyl-sn-glycero-3-phosphoglycerol (n-C16:1) + H+ + Hexadecenoate (n-C16:1)  (periplasm)
   Genes: WP_041420042.1

169. Lysophospholipase L1 (2-acylglycerophosphoglycerol, n-C16:1) (periplasm) (LPLIPAL1G161pp)
   1-Acyl-sn-glycero-3-phosphoglycerol (n-C16:1) + H2O → Glycerophosphoglycerol + H+ + Hexadecenoate (n-C16:1)  (periplasm)
   Genes: WP_041420260.1

170. Cardiolipin synthase (periplasmic, n-C18:0) (CLPNS180pp)
   2 Phosphatidylglycerol (dioctadecanoyl, n-C18:0) ⇌ Cardiolipin (tetraoctadecanoyl, n-C18:0) + Glycerol  (periplasm)
   Genes: WP_013051325.1

171. Cardiolipin hydrolase (periplasm, n-C18:0) (CLPNH180pp)
   Cardiolipin (tetraoctadecanoyl, n-C18:0) + H2O → H+ + 1,2-dioctadecanoyl-sn-glycerol 3-phosphate + Phosphatidylglycerol (dioctadecanoyl, n-C18:0)  (periplasm)

172. Phospholipase A1 (phosphatidate, n-C18:0) (periplasm) (PLIPA1A180pp), EC 3.1.1.32
   H2O + 1,2-dioctadecanoyl-sn-glycerol 3-phosphate → 2-octadecanoyl-sn-glycerol 3-phosphate + Octadecanoate (n-C18:0)  (periplasm)
   Genes: WP_041420042.1

173. Phospholipase A2 (phosphatidate, n-C18:0) (periplasm) (PLIPA2A180pp), EC 3.1.1.4
   H2O + 1,2-dioctadecanoyl-sn-glycerol 3-phosphate → 1-octadecanoyl-sn-glycerol 3-phosphate + H+ + Octadecanoate (n-C18:0)  (periplasm)
   Genes: WP_041420042.1

174. Lysophospholipase L1 (2-acylglycerophosphotidate, n-C18:0) (periplasm) (LPLIPAL1A180pp), EC 3.1.1.5
   1-octadecanoyl-sn-glycerol 3-phosphate + H2O → Glycerol 3-phosphate + H+ + Octadecanoate (n-C18:0)  (periplasm)
   Genes: WP_041420260.1

175. Phospholipase A1 (phosphatidylglycerol, n-C18:0) (periplasm) (PLIPA1G180pp)
   H2O + Phosphatidylglycerol (dioctadecanoyl, n-C18:0) → 2-Acyl-sn-glycero-3-phosphoglycerol (n-C18:0) + H+ + Octadecanoate (n-C18:0)  (periplasm)
   Genes: WP_041420042.1

176. Phospholipase A2 (phosphatidylglycerol, n-C18:0) (periplasm) (PLIPA2G180pp)
   H2O + Phosphatidylglycerol (dioctadecanoyl, n-C18:0) → 1-Acyl-sn-glycero-3-phosphoglycerol (n-C18:0) + H+ + Octadecanoate (n-C18:0)  (periplasm)
   Genes: WP_041420042.1

177. Lysophospholipase L1 (2-acylglycerophosphoglycerol, n-C18:0) (periplasm) (LPLIPAL1G180pp)
   1-Acyl-sn-glycero-3-phosphoglycerol (n-C18:0) + H2O → Glycerophosphoglycerol + H+ + Octadecanoate (n-C18:0)  (periplasm)
   Genes: WP_041420260.1

178. Cardiolipin synthase (periplasmic, n-C18:1) (CLPNS181pp)
   2 Phosphatidylglycerol (dioctadec-11-enoyl, n-C18:1) ⇌ Cardiolipin (tetraoctadec-11-enoyl, n-C18:1) + Glycerol  (periplasm)
   Genes: WP_013051325.1

179. Cardiolipin hydrolase (periplasm, n-C18:1) (CLPNH181pp)
   Cardiolipin (tetraoctadec-11-enoyl, n-C18:1) + H2O → H+ + 1,2-dioctadec-11-enoyl-sn-glycerol 3-phosphate + Phosphatidylglycerol (dioctadec-11-enoyl, n-C18:1)  (periplasm)

180. Phosphatidate phosphatase (periplasmic, n-C18:1) (PAPA181pp)
   H2O + 1,2-dioctadec-11-enoyl-sn-glycerol 3-phosphate → 1,2-Diacyl-sn-glycerol (dioctadec-11-enoyl, n-C18:1) + Phosphate  (periplasm)
   Genes: WP_013049681.1 or WP_013053123.1

181. Phospholipase A1 (phosphatidate, n-C18:1) (periplasm) (PLIPA1A181pp)
   H2O + 1,2-dioctadec-11-enoyl-sn-glycerol 3-phosphate → 2-octadec-11-enoyl-sn-glycerol 3-phosphate + Octadecenoate (n-C18:1)  (periplasm)
   Genes: WP_041420042.1

182. Phospholipase A2 (phosphatidate, n-C18:1) (periplasm) (PLIPA2A181pp)
   H2O + 1,2-dioctadec-11-enoyl-sn-glycerol 3-phosphate → 1-octadec-11-enoyl-sn-glycerol 3-phosphate + H+ + Octadecenoate (n-C18:1)  (periplasm)
   Genes: WP_041420042.1

183. Lysophospholipase L1 (2-acylglycerophosphotidate, n-C18:1) (periplasm) (LPLIPAL1A181pp)
   1-octadec-11-enoyl-sn-glycerol 3-phosphate + H2O → Glycerol 3-phosphate + H+ + Octadecenoate (n-C18:1)  (periplasm)
   Genes: WP_041420260.1

184. Phospholipase A1 (phosphatidylglycerol, n-C18:1) (periplasm) (PLIPA1G181pp)
   H2O + Phosphatidylglycerol (dioctadec-11-enoyl, n-C18:1) → 2-Acyl-sn-glycero-3-phosphoglycerol (n-C18:1) + H+ + Octadecenoate (n-C18:1)  (periplasm)
   Genes: WP_041420042.1

185. Phospholipase A2 (phosphatidylglycerol, n-C18:1) (periplasm) (PLIPA2G181pp)
   H2O + Phosphatidylglycerol (dioctadec-11-enoyl, n-C18:1) → 1-Acyl-sn-glycero-3-phosphoglycerol (n-C18:1) + H+ + Octadecenoate (n-C18:1)  (periplasm)
   Genes: WP_041420042.1

186. Lysophospholipase L1 (2-acylglycerophosphoglycerol, n-C18:1) (periplasm) (LPLIPAL1G181pp)
   1-Acyl-sn-glycero-3-phosphoglycerol (n-C18:1) + H2O → Glycerophosphoglycerol + H+ + Octadecenoate (n-C18:1)  (periplasm)
   Genes: WP_041420260.1

187. Phosphatidylglycerol phosphate phosphatase (periplasm, n-C14:0) (PGPP140pp)
   H2O + Phosphatidylglycerophosphate (ditetradecanoyl, n-C14:0) → Phosphatidylglycerol (ditetradecanoyl, n-C14:0) + Phosphate  (periplasm)
   Genes: WP_013049681.1 or WP_013052460.1 or WP_013053123.1

188. Phosphatidylglycerol phosphate phosphatase (periplasm, n-C14:1) (PGPP141pp)
   H2O + Phosphatidylglycerophosphate (ditetradec-7-enoyl, n-C14:1) → Phosphatidylglycerol (ditetradec-7-enoyl, n-C14:1) + Phosphate  (periplasm)
   Genes: WP_013049681.1 or WP_013052460.1 or WP_013053123.1

189. Phosphatidylglycerol phosphate phosphatase (periplasm, n-C16:0) (PGPP160pp), EC 3.1.3.27
   H2O + Phosphatidylglycerophosphate (dihexadecanoyl, n-C16:0) → Phosphatidylglycerol (dihexadecanoyl, n-C16:0) + Phosphate  (periplasm)
   Genes: WP_013049681.1 or WP_013052460.1 or WP_013053123.1

190. Phosphatidylglycerol phosphate phosphatase (periplasm, n-C16:1) (PGPP161pp), EC 3.1.3.27
   H2O + Phosphatidylglycerophosphate (dihexadec-9-enoyl, n-C16:1) → Phosphatidylglycerol (dihexadec-9-enoyl, n-C16:1) + Phosphate  (periplasm)
   Genes: WP_013049681.1 or WP_013052460.1 or WP_013053123.1

191. Phosphatidylglycerol phosphate phosphatase (periplasm, n-C18:0) (PGPP180pp), EC 3.1.3.27
   H2O + Phosphatidylglycerophosphate (dioctadecanoyl, n-C18:0) → Phosphatidylglycerol (dioctadecanoyl, n-C18:0) + Phosphate  (periplasm)
   Genes: WP_013049681.1 or WP_013052460.1 or WP_013053123.1

192. Phosphatidylglycerol phosphate phosphatase (periplasm, n-C18:1) (PGPP181pp), EC 3.1.3.27
   H2O + Phosphatidylglycerophosphate (dioctadec-11-enoyl, n-C18:1) → Phosphatidylglycerol (dioctadec-11-enoyl, n-C18:1) + Phosphate  (periplasm)
   Genes: WP_013049681.1 or WP_013052460.1 or WP_013053123.1

193. Phospholipase A1 (phosphatidylethanolamine, n-C12:0) (periplasm) (PLIPA1E120pp)
   H2O + Phosphatidylethanolamine (didodecanoyl, n-C12:0) → 2-Acyl-sn-glycero-3-phosphoethanolamine (n-C12:0) + Dodecanoate (n-C12:0) + H+  (periplasm)
   Genes: WP_041420042.1

194. Phospholipase A1 (phosphatidylethanolamine, n-C14:0) (periplasm) (PLIPA1E140pp)
   H2O + Phosphatidylethanolamine (ditetradecanoyl, n-C14:0) → 2-Acyl-sn-glycero-3-phosphoethanolamine (n-C14:0) + H+ + Tetradecanoate (n-C14:0)  (periplasm)
   Genes: WP_041420042.1

195. Phospholipase A1 (phosphatidylethanolamine, n-C14:1) (periplasm) (PLIPA1E141pp)
   H2O + Phosphatidylethanolamine (ditetradec-7-enoyl, n-C14:1) → 2-Acyl-sn-glycero-3-phosphoethanolamine (n-C14:1) + H+ + Tetradecenoate (n-C14:1)  (periplasm)
   Genes: WP_041420042.1

196. Phospholipase A1 (phosphatidylethanolamine, n-C16:0) (periplasm) (PLIPA1E160pp), EC 3.1.1.32
   H2O + Phosphatidylethanolamine (dihexadecanoyl, n-C16:0) → 2-Acyl-sn-glycero-3-phosphoethanolamine (n-C16:0) + H+ + Hexadecanoate (n-C16:0)  (periplasm)
   Genes: WP_041420042.1

197. Phospholipase A1 (phosphatidylethanolamine, n-C16:1) (periplasm) (PLIPA1E161pp)
   H2O + Phosphatidylethanolamine (dihexadec-9enoyl, n-C16:1) → 2-Acyl-sn-glycero-3-phosphoethanolamine (n-C16:1) + H+ + Hexadecenoate (n-C16:1)  (periplasm)
   Genes: WP_041420042.1

198. Phospholipase A1 (phosphatidylethanolamine, n-C18:0) (periplasm) (PLIPA1E180pp), EC 3.1.1.32
   H2O + Phosphatidylethanolamine (dioctadecanoyl, n-C18:0) → 2-Acyl-sn-glycero-3-phosphoethanolamine (n-C18:0) + H+ + Octadecanoate (n-C18:0)  (periplasm)
   Genes: WP_041420042.1

199. Phospholipase A1 (phosphatidylethanolamine, n-C18:1) (periplasm) (PLIPA1E181pp)
   H2O + Phosphatidylethanolamine (dioctadec-11-enoyl, n-C18:1) → 2-Acyl-sn-glycero-3-phosphoethanolamine (n-C18:1) + H+ + Octadecenoate (n-C18:1)  (periplasm)
   Genes: WP_041420042.1

200. Phospholipase A2 (phosphatidylethanolamine, n-C12:0) (periplasm) (PLIPA2E120pp)
   H2O + Phosphatidylethanolamine (didodecanoyl, n-C12:0) → 1-Acyl-sn-glycero-3-phosphoethanolamine (n-C12:0) + Dodecanoate (n-C12:0) + H+  (periplasm)
   Genes: WP_041420042.1

201. Lysophospholipase L1 (2-acylglycerophosphoethanolamine, n-C12:0) (periplasm) (LPLIPAL1E120pp)
   1-Acyl-sn-glycero-3-phosphoethanolamine (n-C12:0) + H2O → Dodecanoate (n-C12:0) + Sn-Glycero-3-phosphoethanolamine + H+  (periplasm)
   Genes: WP_041420260.1

202. Phospholipase A2 (phosphatidylethanolamine, n-C14:0) (periplasm) (PLIPA2E140pp)
   H2O + Phosphatidylethanolamine (ditetradecanoyl, n-C14:0) → 1-Acyl-sn-glycero-3-phosphoethanolamine (n-C14:0) + H+ + Tetradecanoate (n-C14:0)  (periplasm)
   Genes: WP_041420042.1

203. Lysophospholipase L1 (2-acylglycerophosphoethanolamine, n-C14:0) (periplasm) (LPLIPAL1E140pp)
   1-Acyl-sn-glycero-3-phosphoethanolamine (n-C14:0) + H2O → Sn-Glycero-3-phosphoethanolamine + H+ + Tetradecanoate (n-C14:0)  (periplasm)
   Genes: WP_041420260.1

204. Phospholipase A2 (phosphatidylethanolamine, n-C14:1) (periplasm) (PLIPA2E141pp)
   H2O + Phosphatidylethanolamine (ditetradec-7-enoyl, n-C14:1) → 1-Acyl-sn-glycero-3-phosphoethanolamine (n-C14:1) + H+ + Tetradecenoate (n-C14:1)  (periplasm)
   Genes: WP_041420042.1

205. Lysophospholipase L1 (2-acylglycerophosphoethanolamine, n-C14:1) (periplasm) (LPLIPAL1E141pp)
   1-Acyl-sn-glycero-3-phosphoethanolamine (n-C14:1) + H2O → Sn-Glycero-3-phosphoethanolamine + H+ + Tetradecenoate (n-C14:1)  (periplasm)
   Genes: WP_041420260.1

206. Phospholipase A2 (phosphatidylethanolamine, n-C16:0) (periplasm) (PLIPA2E160pp)
   H2O + Phosphatidylethanolamine (dihexadecanoyl, n-C16:0) → 1-Acyl-sn-glycero-3-phosphoethanolamine (n-C16:0) + H+ + Hexadecanoate (n-C16:0)  (periplasm)
   Genes: WP_041420042.1

207. Lysophospholipase L1 (2-acylglycerophosphoethanolamine, n-C16:0) (periplasm) (LPLIPAL1E160pp)
   1-Acyl-sn-glycero-3-phosphoethanolamine (n-C16:0) + H2O → Sn-Glycero-3-phosphoethanolamine + H+ + Hexadecanoate (n-C16:0)  (periplasm)
   Genes: WP_041420260.1

208. Phospholipase A2 (phosphatidylethanolamine, n-C16:1) (periplasm) (PLIPA2E161pp)
   H2O + Phosphatidylethanolamine (dihexadec-9enoyl, n-C16:1) → 1-Acyl-sn-glycero-3-phosphoethanolamine (n-C16:1) + H+ + Hexadecenoate (n-C16:1)  (periplasm)
   Genes: WP_041420042.1

209. Lysophospholipase L1 (2-acylglycerophosphoethanolamine, n-C16:1) (periplasm) (LPLIPAL1E161pp)
   1-Acyl-sn-glycero-3-phosphoethanolamine (n-C16:1) + H2O → Sn-Glycero-3-phosphoethanolamine + H+ + Hexadecenoate (n-C16:1)  (periplasm)
   Genes: WP_041420260.1

210. Phospholipase A2 (phosphatidylethanolamine, n-C18:0) (periplasm) (PLIPA2E180pp)
   H2O + Phosphatidylethanolamine (dioctadecanoyl, n-C18:0) → 1-Acyl-sn-glycero-3-phosphoethanolamine (n-C18:0) + H+ + Octadecanoate (n-C18:0)  (periplasm)
   Genes: WP_041420042.1

211. Lysophospholipase L1 (2-acylglycerophosphoethanolamine, n-C18:0) (periplasm) (LPLIPAL1E180pp)
   1-Acyl-sn-glycero-3-phosphoethanolamine (n-C18:0) + H2O → Sn-Glycero-3-phosphoethanolamine + H+ + Octadecanoate (n-C18:0)  (periplasm)
   Genes: WP_041420260.1

212. Phospholipase A2 (phosphatidylethanolamine, n-C18:1) (periplasm) (PLIPA2E181pp)
   H2O + Phosphatidylethanolamine (dioctadec-11-enoyl, n-C18:1) → 1-Acyl-sn-glycero-3-phosphoethanolamine (n-C18:1) + H+ + Octadecenoate (n-C18:1)  (periplasm)
   Genes: WP_041420042.1

213. Lysophospholipase L1 (2-acylglycerophosphoethanolamine, n-C18:1) (periplasm) (LPLIPAL1E181pp)
   1-Acyl-sn-glycero-3-phosphoethanolamine (n-C18:1) + H2O → Sn-Glycero-3-phosphoethanolamine + H+ + Octadecenoate (n-C18:1)  (periplasm)
   Genes: WP_041420260.1